ecHumanGEM (ecModels, model): Carnitine shuttle (cytosolic) (part 2 of 2)
Organism: Homo sapiens
444 reactions and 3 genes.

- 0.00075689 prot_Q8TCG5 + pmet_HMR_3032_REV => CoA + L-octanoylcarnitine in the cytosol. (reversible) (No2), encoded by CPT1C.
- 0.00075689 prot_Q92523 + pmet_HMR_3032_REV => CoA + L-octanoylcarnitine in the cytosol. (reversible) (No3), encoded by CPT1B.
- 1.4172e-07 prot_Q8TCG5 + pmet_HMR_2755 => arachidonyl-CoA + L-carnitine in the cytosol. (No2), encoded by CPT1C.
- 1.4172e-07 prot_Q92523 + pmet_HMR_2755 => arachidonyl-CoA + L-carnitine in the cytosol. (No3), encoded by CPT1B.
- 1.4172e-07 prot_Q8TCG5 + pmet_HMR_2755_REV => arachidonyl-carnitine + CoA in the cytosol. (reversible) (No2), encoded by CPT1C.
- 1.4172e-07 prot_Q92523 + pmet_HMR_2755_REV => arachidonyl-carnitine + CoA in the cytosol. (reversible) (No3), encoded by CPT1B.
- 1.4172e-07 prot_Q8TCG5 + pmet_HMR_2752 => dihomo-gamma-linolenoyl-CoA + L-carnitine in the cytosol. (No2), encoded by CPT1C.
- 1.4172e-07 prot_Q92523 + pmet_HMR_2752 => dihomo-gamma-linolenoyl-CoA + L-carnitine in the cytosol. (No3), encoded by CPT1B.
- 1.4172e-07 prot_Q8TCG5 + pmet_HMR_2752_REV => CoA + eicosatrienoylcarnitine in the cytosol. (reversible) (No2), encoded by CPT1C.
- 1.4172e-07 prot_Q92523 + pmet_HMR_2752_REV => CoA + eicosatrienoylcarnitine in the cytosol. (reversible) (No3), encoded by CPT1B.
- 1.4172e-07 prot_Q8TCG5 + pmet_HMR_2746 => gamma-linolenoyl-CoA + L-carnitine in the cytosol. (No2), encoded by CPT1C.
- 1.4172e-07 prot_Q92523 + pmet_HMR_2746 => gamma-linolenoyl-CoA + L-carnitine in the cytosol. (No3), encoded by CPT1B.
- 1.4172e-07 prot_Q8TCG5 + pmet_HMR_2746_REV => CoA + gamma-linolenoylcarnitine in the cytosol. (reversible) (No2), encoded by CPT1C.
- 1.4172e-07 prot_Q92523 + pmet_HMR_2746_REV => CoA + gamma-linolenoylcarnitine in the cytosol. (reversible) (No3), encoded by CPT1B.
- 1.4172e-07 prot_Q8TCG5 + pmet_HMR_2742 => L-carnitine + linoleoyl-CoA in the cytosol. (No2), encoded by CPT1C.
- 1.4172e-07 prot_Q92523 + pmet_HMR_2742 => L-carnitine + linoleoyl-CoA in the cytosol. (No3), encoded by CPT1B.
- 1.4172e-07 prot_Q8TCG5 + pmet_HMR_2742_REV => CoA + linoleic-carnitine in the cytosol. (reversible) (No2), encoded by CPT1C.
- 1.4172e-07 prot_Q92523 + pmet_HMR_2742_REV => CoA + linoleic-carnitine in the cytosol. (reversible) (No3), encoded by CPT1B.
- 1.4172e-07 prot_Q8TCG5 + pmet_HMR_2711 => L-carnitine + linolenoyl-CoA in the cytosol. (No2), encoded by CPT1C.
- 1.4172e-07 prot_Q92523 + pmet_HMR_2711 => L-carnitine + linolenoyl-CoA in the cytosol. (No3), encoded by CPT1B.
- 1.4172e-07 prot_Q8TCG5 + pmet_HMR_2711_REV => CoA + octadecatrienoylcarnitine in the cytosol. (reversible) (No2), encoded by CPT1C.
- 1.4172e-07 prot_Q92523 + pmet_HMR_2711_REV => CoA + octadecatrienoylcarnitine in the cytosol. (reversible) (No3), encoded by CPT1B.
- 1.4172e-07 prot_Q8TCG5 + pmet_HMR_2702 => docosanoyl-CoA + L-carnitine in the cytosol. (No2), encoded by CPT1C.
- 1.4172e-07 prot_Q92523 + pmet_HMR_2702 => docosanoyl-CoA + L-carnitine in the cytosol. (No3), encoded by CPT1B.
- 1.4172e-07 prot_Q8TCG5 + pmet_HMR_2702_REV => CoA + docosanoylcarnitine in the cytosol. (reversible) (No2), encoded by CPT1C.
- 1.4172e-07 prot_Q92523 + pmet_HMR_2702_REV => CoA + docosanoylcarnitine in the cytosol. (reversible) (No3), encoded by CPT1B.
- 1.4172e-07 prot_Q8TCG5 + pmet_HMR_2699 => heneicosanoyl-CoA + L-carnitine in the cytosol. (No2), encoded by CPT1C.
- 1.4172e-07 prot_Q92523 + pmet_HMR_2699 => heneicosanoyl-CoA + L-carnitine in the cytosol. (No3), encoded by CPT1B.
- 1.4172e-07 prot_Q8TCG5 + pmet_HMR_2699_REV => CoA + heneicosanoylcarnitine in the cytosol. (reversible) (No2), encoded by CPT1C.
- 1.4172e-07 prot_Q92523 + pmet_HMR_2699_REV => CoA + heneicosanoylcarnitine in the cytosol. (reversible) (No3), encoded by CPT1B.
- 1.4172e-07 prot_Q8TCG5 + pmet_HMR_2678 => eicosanoyl-CoA + L-carnitine in the cytosol. (No2), encoded by CPT1C.
- 1.4172e-07 prot_Q92523 + pmet_HMR_2678 => eicosanoyl-CoA + L-carnitine in the cytosol. (No3), encoded by CPT1B.
- 1.4172e-07 prot_Q8TCG5 + pmet_HMR_2678_REV => CoA + eicosanoylcarnitine in the cytosol. (reversible) (No2), encoded by CPT1C.
- 1.4172e-07 prot_Q92523 + pmet_HMR_2678_REV => CoA + eicosanoylcarnitine in the cytosol. (reversible) (No3), encoded by CPT1B.
- 1.4172e-07 prot_Q8TCG5 + pmet_HMR_2675 => L-carnitine + nonadecanoyl-CoA in the cytosol. (No2), encoded by CPT1C.
- 1.4172e-07 prot_Q92523 + pmet_HMR_2675 => L-carnitine + nonadecanoyl-CoA in the cytosol. (No3), encoded by CPT1B.
- 1.4172e-07 prot_Q8TCG5 + pmet_HMR_2675_REV => CoA + nonadecanoylcarnitine in the cytosol. (reversible) (No2), encoded by CPT1C.
- 1.4172e-07 prot_Q92523 + pmet_HMR_2675_REV => CoA + nonadecanoylcarnitine in the cytosol. (reversible) (No3), encoded by CPT1B.
- 1.4172e-07 prot_Q8TCG5 + pmet_HMR_2663 => L-carnitine + oleoyl-CoA in the cytosol. (No2), encoded by CPT1C.
- 1.4172e-07 prot_Q92523 + pmet_HMR_2663 => L-carnitine + oleoyl-CoA in the cytosol. (No3), encoded by CPT1B.
- 1.4172e-07 prot_Q8TCG5 + pmet_HMR_2663_REV => CoA + L-oleoylcarnitine in the cytosol. (reversible) (No2), encoded by CPT1C.
- 1.4172e-07 prot_Q92523 + pmet_HMR_2663_REV => CoA + L-oleoylcarnitine in the cytosol. (reversible) (No3), encoded by CPT1B.
- 1.4172e-07 prot_Q8TCG5 + pmet_HMR_2660 => cis-vaccenoyl-CoA + L-carnitine in the cytosol. (No2), encoded by CPT1C.
- 1.4172e-07 prot_Q92523 + pmet_HMR_2660 => cis-vaccenoyl-CoA + L-carnitine in the cytosol. (No3), encoded by CPT1B.
- 1.4172e-07 prot_Q8TCG5 + pmet_HMR_2660_REV => CoA + octadecenoylcarnitine(7) in the cytosol. (reversible) (No2), encoded by CPT1C.
- 1.4172e-07 prot_Q92523 + pmet_HMR_2660_REV => CoA + octadecenoylcarnitine(7) in the cytosol. (reversible) (No3), encoded by CPT1B.
- 1.4172e-07 prot_Q8TCG5 + pmet_HMR_2654 => L-carnitine + stearoyl-CoA in the cytosol. (No2), encoded by CPT1C.
- 1.4172e-07 prot_Q92523 + pmet_HMR_2654 => L-carnitine + stearoyl-CoA in the cytosol. (No3), encoded by CPT1B.
- 1.4172e-07 prot_Q8TCG5 + pmet_HMR_2654_REV => CoA + stearoylcarnitine in the cytosol. (reversible) (No2), encoded by CPT1C.
- 1.4172e-07 prot_Q92523 + pmet_HMR_2654_REV => CoA + stearoylcarnitine in the cytosol. (reversible) (No3), encoded by CPT1B.
- 1.4172e-07 prot_Q8TCG5 + pmet_HMR_2642 => heptadecanoyl-CoA + L-carnitine in the cytosol. (No2), encoded by CPT1C.
- 1.4172e-07 prot_Q92523 + pmet_HMR_2642 => heptadecanoyl-CoA + L-carnitine in the cytosol. (No3), encoded by CPT1B.
- 1.4172e-07 prot_Q8TCG5 + pmet_HMR_2642_REV => CoA + heptadecanoylcarnitine in the cytosol. (reversible) (No2), encoded by CPT1C.
- 1.4172e-07 prot_Q92523 + pmet_HMR_2642_REV => CoA + heptadecanoylcarnitine in the cytosol. (reversible) (No3), encoded by CPT1B.
- 1.4172e-07 prot_Q8TCG5 + pmet_HMR_2636 => L-carnitine + palmitoleoyl-CoA in the cytosol. (No2), encoded by CPT1C.
- 1.4172e-07 prot_Q92523 + pmet_HMR_2636 => L-carnitine + palmitoleoyl-CoA in the cytosol. (No3), encoded by CPT1B.
- 1.4172e-07 prot_Q8TCG5 + pmet_HMR_2636_REV => CoA + palmitoleoyl-carnitine in the cytosol. (reversible) (No2), encoded by CPT1C.
- 1.4172e-07 prot_Q92523 + pmet_HMR_2636_REV => CoA + palmitoleoyl-carnitine in the cytosol. (reversible) (No3), encoded by CPT1B.
- 1.4172e-07 prot_Q8TCG5 + pmet_HMR_2626 => L-carnitine + palmitoyl-CoA in the cytosol. (No2), encoded by CPT1C.
- 1.4172e-07 prot_Q92523 + pmet_HMR_2626 => L-carnitine + palmitoyl-CoA in the cytosol. (No3), encoded by CPT1B.
- 1.4172e-07 prot_Q8TCG5 + pmet_HMR_2626_REV => CoA + L-palmitoylcarnitine in the cytosol. (reversible) (No2), encoded by CPT1C.
- 1.4172e-07 prot_Q92523 + pmet_HMR_2626_REV => CoA + L-palmitoylcarnitine in the cytosol. (reversible) (No3), encoded by CPT1B.
- 1.4172e-07 prot_Q8TCG5 + pmet_HMR_2623 => L-carnitine + pentadecanoyl-CoA in the cytosol. (No2), encoded by CPT1C.
- 1.4172e-07 prot_Q92523 + pmet_HMR_2623 => L-carnitine + pentadecanoyl-CoA in the cytosol. (No3), encoded by CPT1B.
- 1.4172e-07 prot_Q8TCG5 + pmet_HMR_2623_REV => CoA + pentadecanoylcarnitine in the cytosol. (reversible) (No2), encoded by CPT1C.
- 1.4172e-07 prot_Q92523 + pmet_HMR_2623_REV => CoA + pentadecanoylcarnitine in the cytosol. (reversible) (No3), encoded by CPT1B.
- 1.4172e-07 prot_Q8TCG5 + pmet_HMR_2608 => L-carnitine + myristoyl-CoA in the cytosol. (No2), encoded by CPT1C.
- 1.4172e-07 prot_Q92523 + pmet_HMR_2608 => L-carnitine + myristoyl-CoA in the cytosol. (No3), encoded by CPT1B.
- 1.4172e-07 prot_Q8TCG5 + pmet_HMR_2608_REV => CoA + tetradecanoylcarnitine in the cytosol. (reversible) (No2), encoded by CPT1C.
- 1.4172e-07 prot_Q92523 + pmet_HMR_2608_REV => CoA + tetradecanoylcarnitine in the cytosol. (reversible) (No3), encoded by CPT1B.
- 1.4172e-07 prot_Q8TCG5 + pmet_HMR_2605 => L-carnitine + tridecanoyl-CoA in the cytosol. (No2), encoded by CPT1C.
- 1.4172e-07 prot_Q92523 + pmet_HMR_2605 => L-carnitine + tridecanoyl-CoA in the cytosol. (No3), encoded by CPT1B.
- 1.4172e-07 prot_Q8TCG5 + pmet_HMR_2605_REV => CoA + tridecanoylcarnitine in the cytosol. (reversible) (No2), encoded by CPT1C.
- 1.4172e-07 prot_Q92523 + pmet_HMR_2605_REV => CoA + tridecanoylcarnitine in the cytosol. (reversible) (No3), encoded by CPT1B.
- 1.4172e-07 prot_Q8TCG5 + pmet_HMR_2602 => lauroyl-CoA + L-carnitine in the cytosol. (No2), encoded by CPT1C.
- 1.4172e-07 prot_Q92523 + pmet_HMR_2602 => lauroyl-CoA + L-carnitine in the cytosol. (No3), encoded by CPT1B.
- 1.4172e-07 prot_Q8TCG5 + pmet_HMR_2602_REV => CoA + dodecanoylcarnitine in the cytosol. (reversible) (No2), encoded by CPT1C.
- 1.4172e-07 prot_Q92523 + pmet_HMR_2602_REV => CoA + dodecanoylcarnitine in the cytosol. (reversible) (No3), encoded by CPT1B.
- 1.4172e-07 prot_Q8TCG5 + pmet_HMR_2599 => L-carnitine + malonyl-CoA in the cytosol. (No2), encoded by CPT1C.
- 1.4172e-07 prot_Q92523 + pmet_HMR_2599 => L-carnitine + malonyl-CoA in the cytosol. (No3), encoded by CPT1B.
- 0.00010288 prot_Q8TCG5 + pmet_HMR_2599_REV => CoA + malonyl-carnitin in the cytosol. (reversible) (No2), encoded by CPT1C.
- 0.00010288 prot_Q92523 + pmet_HMR_2599_REV => CoA + malonyl-carnitin in the cytosol. (reversible) (No3), encoded by CPT1B.
- 1.4172e-07 prot_Q8TCG5 + pmet_HMR_2594 => L-carnitine + propanoyl-CoA in the cytosol. (No2), encoded by CPT1C.
- 1.4172e-07 prot_Q92523 + pmet_HMR_2594 => L-carnitine + propanoyl-CoA in the cytosol. (No3), encoded by CPT1B.
- 1.4172e-07 prot_Q8TCG5 + pmet_HMR_2594_REV => CoA + O-propanoylcarnitine in the cytosol. (reversible) (No2), encoded by CPT1C.
- 1.4172e-07 prot_Q92523 + pmet_HMR_2594_REV => CoA + O-propanoylcarnitine in the cytosol. (reversible) (No3), encoded by CPT1B.
- 1.4172e-07 prot_Q8TCG5 + pmet_HMR_2591 => acetyl-CoA + L-carnitine in the cytosol. (No2), encoded by CPT1C.
- 1.4172e-07 prot_Q92523 + pmet_HMR_2591 => acetyl-CoA + L-carnitine in the cytosol. (No3), encoded by CPT1B.
- 7.215e-06 prot_Q8TCG5 + pmet_HMR_2591_REV => CoA + O-acetylcarnitine in the cytosol. (reversible) (No2), encoded by CPT1C.
- 7.215e-06 prot_Q92523 + pmet_HMR_2591_REV => CoA + O-acetylcarnitine in the cytosol. (reversible) (No3), encoded by CPT1B.
- 1.4172e-07 prot_Q8TCG5 + pmet_HMR_2877_REV => 12,15,18,21-tetracosatetraenoyl-CoA + L-carnitine in the cytosol. (reversible) (No2), encoded by CPT1C.
- 1.4172e-07 prot_Q92523 + pmet_HMR_2877_REV => 12,15,18,21-tetracosatetraenoyl-CoA + L-carnitine in the cytosol. (reversible) (No3), encoded by CPT1B.
- 1.4172e-07 prot_Q8TCG5 + pmet_HMR_2877 => 12,15,18,21-tetracosatetraenoylcarnitine + CoA in the cytosol. (No2), encoded by CPT1C.
- 1.4172e-07 prot_Q92523 + pmet_HMR_2877 => 12,15,18,21-tetracosatetraenoylcarnitine + CoA in the cytosol. (No3), encoded by CPT1B.
- 1.4172e-07 prot_Q8TCG5 + pmet_HMR_2774_REV => 10,13,16-docosatrienoyl-CoA + L-carnitine in the cytosol. (reversible) (No2), encoded by CPT1C.
- 1.4172e-07 prot_Q92523 + pmet_HMR_2774_REV => 10,13,16-docosatrienoyl-CoA + L-carnitine in the cytosol. (reversible) (No3), encoded by CPT1B.
- 1.4172e-07 prot_Q8TCG5 + pmet_HMR_2774 => 10,13,16-docosatrienoylcarnitine + CoA in the cytosol. (No2), encoded by CPT1C.
- 1.4172e-07 prot_Q92523 + pmet_HMR_2774 => 10,13,16-docosatrienoylcarnitine + CoA in the cytosol. (No3), encoded by CPT1B.
- 1.4172e-07 prot_Q8TCG5 + pmet_HMR_2771_REV => (13Z,16Z)-docosadienoyl-CoA + L-carnitine in the cytosol. (reversible) (No2), encoded by CPT1C.
- 1.4172e-07 prot_Q92523 + pmet_HMR_2771_REV => (13Z,16Z)-docosadienoyl-CoA + L-carnitine in the cytosol. (reversible) (No3), encoded by CPT1B.
- 1.4172e-07 prot_Q8TCG5 + pmet_HMR_2771 => (13Z,16Z)-docosadienoylcarnitine + CoA + H+ in the cytosol. (No2), encoded by CPT1C.
- 1.4172e-07 prot_Q92523 + pmet_HMR_2771 => (13Z,16Z)-docosadienoylcarnitine + CoA + H+ in the cytosol. (No3), encoded by CPT1B.
- 1.4172e-07 prot_Q8TCG5 + pmet_HMR_2768_REV => (11Z,14Z)-eicosadienoyl-CoA + L-carnitine in the cytosol. (reversible) (No2), encoded by CPT1C.
- 1.4172e-07 prot_Q92523 + pmet_HMR_2768_REV => (11Z,14Z)-eicosadienoyl-CoA + L-carnitine in the cytosol. (reversible) (No3), encoded by CPT1B.
- 1.4172e-07 prot_Q8TCG5 + pmet_HMR_2768 => CoA + eicosadienoylcarnitine in the cytosol. (No2), encoded by CPT1C.
- 1.4172e-07 prot_Q92523 + pmet_HMR_2768 => CoA + eicosadienoylcarnitine in the cytosol. (No3), encoded by CPT1B.
- 1.4172e-07 prot_Q8TCG5 + pmet_HMR_2762_REV => (4Z,7Z,10Z,13Z,16Z)-docosapentaenoyl-CoA + L-carnitine in the cytosol. (reversible) (No2), encoded by CPT1C.
- 1.4172e-07 prot_Q92523 + pmet_HMR_2762_REV => (4Z,7Z,10Z,13Z,16Z)-docosapentaenoyl-CoA + L-carnitine in the cytosol. (reversible) (No3), encoded by CPT1B.
- 1.4172e-07 prot_Q8TCG5 + pmet_HMR_2762 => (4Z,7Z,10Z,13Z,16Z)-docosapentaenoylcarnitine + CoA in the cytosol. (No2), encoded by CPT1C.
- 1.4172e-07 prot_Q92523 + pmet_HMR_2762 => (4Z,7Z,10Z,13Z,16Z)-docosapentaenoylcarnitine + CoA in the cytosol. (No3), encoded by CPT1B.
- 1.4172e-07 prot_Q8TCG5 + pmet_HMR_2759_REV => (7Z,10Z,13Z,16Z)-docosatetraenoyl-CoA + L-carnitine in the cytosol. (reversible) (No2), encoded by CPT1C.
- 1.4172e-07 prot_Q92523 + pmet_HMR_2759_REV => (7Z,10Z,13Z,16Z)-docosatetraenoyl-CoA + L-carnitine in the cytosol. (reversible) (No3), encoded by CPT1B.
- 1.4172e-07 prot_Q8TCG5 + pmet_HMR_2759 => CoA + ocosatetraenoylcarnitine in the cytosol. (No2), encoded by CPT1C.
- 1.4172e-07 prot_Q92523 + pmet_HMR_2759 => CoA + ocosatetraenoylcarnitine in the cytosol. (No3), encoded by CPT1B.
- 1.4172e-07 prot_Q8TCG5 + pmet_HMR_2739_REV => 10,13,16,19-docosatetraenoyl-CoA + L-carnitine in the cytosol. (reversible) (No2), encoded by CPT1C.
- 1.4172e-07 prot_Q92523 + pmet_HMR_2739_REV => 10,13,16,19-docosatetraenoyl-CoA + L-carnitine in the cytosol. (reversible) (No3), encoded by CPT1B.
- 1.4172e-07 prot_Q8TCG5 + pmet_HMR_2739 => 10,13,16,19-docosatetraenoylcarnitine + CoA in the cytosol. (No2), encoded by CPT1C.
- 1.4172e-07 prot_Q92523 + pmet_HMR_2739 => 10,13,16,19-docosatetraenoylcarnitine + CoA in the cytosol. (No3), encoded by CPT1B.
- 1.4172e-07 prot_Q8TCG5 + pmet_HMR_2736_REV => 13,16,19-docosatrienoyl-CoA + L-carnitine in the cytosol. (reversible) (No2), encoded by CPT1C.
- 1.4172e-07 prot_Q92523 + pmet_HMR_2736_REV => 13,16,19-docosatrienoyl-CoA + L-carnitine in the cytosol. (reversible) (No3), encoded by CPT1B.
- 1.4172e-07 prot_Q8TCG5 + pmet_HMR_2736 => 13,16,19-docosatrienoylcarnitine + CoA in the cytosol. (No2), encoded by CPT1C.
- 1.4172e-07 prot_Q92523 + pmet_HMR_2736 => 13,16,19-docosatrienoylcarnitine + CoA in the cytosol. (No3), encoded by CPT1B.
- 1.4172e-07 prot_Q8TCG5 + pmet_HMR_2733_REV => (11Z,14Z,17Z)-eicosatrienoyl-CoA + L-carnitine in the cytosol. (reversible) (No2), encoded by CPT1C.
- 1.4172e-07 prot_Q92523 + pmet_HMR_2733_REV => (11Z,14Z,17Z)-eicosatrienoyl-CoA + L-carnitine in the cytosol. (reversible) (No3), encoded by CPT1B.
- 1.4172e-07 prot_Q8TCG5 + pmet_HMR_2733 => (11Z,14Z,17Z)-eicosatrienoylcarnitine + CoA in the cytosol. (No2), encoded by CPT1C.
- 1.4172e-07 prot_Q92523 + pmet_HMR_2733 => (11Z,14Z,17Z)-eicosatrienoylcarnitine + CoA in the cytosol. (No3), encoded by CPT1B.
- 1.4172e-07 prot_Q8TCG5 + pmet_HMR_2730_REV => (4Z,7Z,10Z,13Z,16Z,19Z)-docosahexaenoyl-CoA + L-carnitine in the cytosol. (reversible) (No2), encoded by CPT1C.
- 1.4172e-07 prot_Q92523 + pmet_HMR_2730_REV => (4Z,7Z,10Z,13Z,16Z,19Z)-docosahexaenoyl-CoA + L-carnitine in the cytosol. (reversible) (No3), encoded by CPT1B.
- 1.4172e-07 prot_Q8TCG5 + pmet_HMR_2730 => CoA + docosahexaenoylcarnitine in the cytosol. (No2), encoded by CPT1C.
- 1.4172e-07 prot_Q92523 + pmet_HMR_2730 => CoA + docosahexaenoylcarnitine in the cytosol. (No3), encoded by CPT1B.
- 1.4172e-07 prot_Q8TCG5 + pmet_HMR_2726_REV => (7Z,10Z,13Z,16Z,19Z)-docosapentaenoyl-CoA + L-carnitine in the cytosol. (reversible) (No2), encoded by CPT1C.
- 1.4172e-07 prot_Q92523 + pmet_HMR_2726_REV => (7Z,10Z,13Z,16Z,19Z)-docosapentaenoyl-CoA + L-carnitine in the cytosol. (reversible) (No3), encoded by CPT1B.
- 1.4172e-07 prot_Q8TCG5 + pmet_HMR_2726 => (7Z,10Z,13Z,16Z,19Z)-docosapentaenoylcarnitine + CoA in the cytosol. (No2), encoded by CPT1C.
- 1.4172e-07 prot_Q92523 + pmet_HMR_2726 => (7Z,10Z,13Z,16Z,19Z)-docosapentaenoylcarnitine + CoA in the cytosol. (No3), encoded by CPT1B.
- 1.4172e-07 prot_Q8TCG5 + pmet_HMR_2720_REV => (5Z,8Z,11Z,14Z,17Z)-eicosapentaenoyl-CoA + L-carnitine in the cytosol. (reversible) (No2), encoded by CPT1C.
- 1.4172e-07 prot_Q92523 + pmet_HMR_2720_REV => (5Z,8Z,11Z,14Z,17Z)-eicosapentaenoyl-CoA + L-carnitine in the cytosol. (reversible) (No3), encoded by CPT1B.
- 1.4172e-07 prot_Q8TCG5 + pmet_HMR_2720 => (5Z,8Z,11Z,14Z,17Z)-eicosapentaenoylcarnitine + CoA in the cytosol. (No2), encoded by CPT1C.
- 1.4172e-07 prot_Q92523 + pmet_HMR_2720 => (5Z,8Z,11Z,14Z,17Z)-eicosapentaenoylcarnitine + CoA in the cytosol. (No3), encoded by CPT1B.
- 1.4172e-07 prot_Q8TCG5 + pmet_HMR_2717_REV => (8Z,11Z,14Z,17Z)-eicosatetraenoyl-CoA + L-carnitine in the cytosol. (reversible) (No2), encoded by CPT1C.
- 1.4172e-07 prot_Q92523 + pmet_HMR_2717_REV => (8Z,11Z,14Z,17Z)-eicosatetraenoyl-CoA + L-carnitine in the cytosol. (reversible) (No3), encoded by CPT1B.
- 1.4172e-07 prot_Q8TCG5 + pmet_HMR_2717 => (8Z,11Z,14Z,17Z)-eicosatetraenoylcarnitine + CoA in the cytosol. (No2), encoded by CPT1C.
- 1.4172e-07 prot_Q92523 + pmet_HMR_2717 => (8Z,11Z,14Z,17Z)-eicosatetraenoylcarnitine + CoA in the cytosol. (No3), encoded by CPT1B.
- 1.4172e-07 prot_Q8TCG5 + pmet_HMR_2714_REV => (6Z,9Z,12Z,15Z)-octadecatetraenoyl-CoA + L-carnitine in the cytosol. (reversible) (No2), encoded by CPT1C.
- 1.4172e-07 prot_Q92523 + pmet_HMR_2714_REV => (6Z,9Z,12Z,15Z)-octadecatetraenoyl-CoA + L-carnitine in the cytosol. (reversible) (No3), encoded by CPT1B.
- 1.4172e-07 prot_Q8TCG5 + pmet_HMR_2714 => (6Z,9Z,12Z,15Z)-octadecatetraenoylcarnitine + CoA in the cytosol. (No2), encoded by CPT1C.
- 1.4172e-07 prot_Q92523 + pmet_HMR_2714 => (6Z,9Z,12Z,15Z)-octadecatetraenoylcarnitine + CoA in the cytosol. (No3), encoded by CPT1B.
- 1.4172e-07 prot_Q8TCG5 + pmet_HMR_2708_REV => (11Z)-docosenoyl-CoA + L-carnitine in the cytosol. (reversible) (No2), encoded by CPT1C.
- 1.4172e-07 prot_Q92523 + pmet_HMR_2708_REV => (11Z)-docosenoyl-CoA + L-carnitine in the cytosol. (reversible) (No3), encoded by CPT1B.
- 1.4172e-07 prot_Q8TCG5 + pmet_HMR_2708 => CoA + docosenoylcarnitine(11) in the cytosol. (No2), encoded by CPT1C.
- 1.4172e-07 prot_Q92523 + pmet_HMR_2708 => CoA + docosenoylcarnitine(11) in the cytosol. (No3), encoded by CPT1B.
- 1.4172e-07 prot_Q8TCG5 + pmet_HMR_2705_REV => (13Z)-docosenoyl-CoA + L-carnitine in the cytosol. (reversible) (No2), encoded by CPT1C.
- 1.4172e-07 prot_Q92523 + pmet_HMR_2705_REV => (13Z)-docosenoyl-CoA + L-carnitine in the cytosol. (reversible) (No3), encoded by CPT1B.
- 1.4172e-07 prot_Q8TCG5 + pmet_HMR_2705 => CoA + docosenoylcarnitine in the cytosol. (No2), encoded by CPT1C.
- 1.4172e-07 prot_Q92523 + pmet_HMR_2705 => CoA + docosenoylcarnitine in the cytosol. (No3), encoded by CPT1B.
- 1.4172e-07 prot_Q8TCG5 + pmet_HMR_2693_REV => (5Z,8Z,11Z)-eicosatrienoyl-CoA + L-carnitine in the cytosol. (reversible) (No2), encoded by CPT1C.
- 1.4172e-07 prot_Q92523 + pmet_HMR_2693_REV => (5Z,8Z,11Z)-eicosatrienoyl-CoA + L-carnitine in the cytosol. (reversible) (No3), encoded by CPT1B.
- 1.4172e-07 prot_Q8TCG5 + pmet_HMR_2693 => (5Z,8Z,11Z)-eicosatrienoylcarnitine + CoA in the cytosol. (No2), encoded by CPT1C.
- 1.4172e-07 prot_Q92523 + pmet_HMR_2693 => (5Z,8Z,11Z)-eicosatrienoylcarnitine + CoA in the cytosol. (No3), encoded by CPT1B.
- 1.4172e-07 prot_Q8TCG5 + pmet_HMR_2690_REV => (8Z,11Z)-eicosadienoyl-CoA + L-carnitine in the cytosol. (reversible) (No2), encoded by CPT1C.
- 1.4172e-07 prot_Q92523 + pmet_HMR_2690_REV => (8Z,11Z)-eicosadienoyl-CoA + L-carnitine in the cytosol. (reversible) (No3), encoded by CPT1B.
- 1.4172e-07 prot_Q8TCG5 + pmet_HMR_2690 => (8Z,11Z)-eicosadienoylcarnitine + CoA in the cytosol. (No2), encoded by CPT1C.
- 1.4172e-07 prot_Q92523 + pmet_HMR_2690 => (8Z,11Z)-eicosadienoylcarnitine + CoA in the cytosol. (No3), encoded by CPT1B.
- 1.4172e-07 prot_Q8TCG5 + pmet_HMR_2687_REV => 9-eicosenoyl-CoA + L-carnitine in the cytosol. (reversible) (No2), encoded by CPT1C.
- 1.4172e-07 prot_Q92523 + pmet_HMR_2687_REV => 9-eicosenoyl-CoA + L-carnitine in the cytosol. (reversible) (No3), encoded by CPT1B.
- 1.4172e-07 prot_Q8TCG5 + pmet_HMR_2687 => CoA + eicosenoylcarnitine(11) in the cytosol. (No2), encoded by CPT1C.
- 1.4172e-07 prot_Q92523 + pmet_HMR_2687 => CoA + eicosenoylcarnitine(11) in the cytosol. (No3), encoded by CPT1B.
- 1.4172e-07 prot_Q8TCG5 + pmet_HMR_2684_REV => (11Z)-eicosenoyl-CoA + L-carnitine in the cytosol. (reversible) (No2), encoded by CPT1C.
- 1.4172e-07 prot_Q92523 + pmet_HMR_2684_REV => (11Z)-eicosenoyl-CoA + L-carnitine in the cytosol. (reversible) (No3), encoded by CPT1B.
- 1.4172e-07 prot_Q8TCG5 + pmet_HMR_2684 => CoA + eicosenoylcarnitine(9) in the cytosol. (No2), encoded by CPT1C.
- 1.4172e-07 prot_Q92523 + pmet_HMR_2684 => CoA + eicosenoylcarnitine(9) in the cytosol. (No3), encoded by CPT1B.
- 1.4172e-07 prot_Q8TCG5 + pmet_HMR_2681_REV => (13Z)-eicosenoyl-CoA + L-carnitine in the cytosol. (reversible) (No2), encoded by CPT1C.
- 1.4172e-07 prot_Q92523 + pmet_HMR_2681_REV => (13Z)-eicosenoyl-CoA + L-carnitine in the cytosol. (reversible) (No3), encoded by CPT1B.
- 1.4172e-07 prot_Q8TCG5 + pmet_HMR_2681 => CoA + eicosenoylcarnitine(7) in the cytosol. (No2), encoded by CPT1C.
- 1.4172e-07 prot_Q92523 + pmet_HMR_2681 => CoA + eicosenoylcarnitine(7) in the cytosol. (No3), encoded by CPT1B.
- 1.4172e-07 prot_Q8TCG5 + pmet_HMR_2672_REV => (6Z,9Z)-octadecadienoyl-CoA + L-carnitine in the cytosol. (reversible) (No2), encoded by CPT1C.
- 1.4172e-07 prot_Q92523 + pmet_HMR_2672_REV => (6Z,9Z)-octadecadienoyl-CoA + L-carnitine in the cytosol. (reversible) (No3), encoded by CPT1B.
- 1.4172e-07 prot_Q8TCG5 + pmet_HMR_2672 => (6Z,9Z)-octadecadienoylcarnitine + CoA in the cytosol. (No2), encoded by CPT1C.
- 1.4172e-07 prot_Q92523 + pmet_HMR_2672 => (6Z,9Z)-octadecadienoylcarnitine + CoA in the cytosol. (No3), encoded by CPT1B.
- 1.4172e-07 prot_Q8TCG5 + pmet_HMR_2669_REV => (7Z)-octadecenoyl-CoA + L-carnitine in the cytosol. (reversible) (No2), encoded by CPT1C.
- 1.4172e-07 prot_Q92523 + pmet_HMR_2669_REV => (7Z)-octadecenoyl-CoA + L-carnitine in the cytosol. (reversible) (No3), encoded by CPT1B.
- 1.4172e-07 prot_Q8TCG5 + pmet_HMR_2669 => CoA + octadecenoylcarnitine(11) in the cytosol. (No2), encoded by CPT1C.
- 1.4172e-07 prot_Q92523 + pmet_HMR_2669 => CoA + octadecenoylcarnitine(11) in the cytosol. (No3), encoded by CPT1B.
- 1.4172e-07 prot_Q8TCG5 + pmet_HMR_2666_REV => (9E)-octadecenoyl-CoA + L-carnitine in the cytosol. (reversible) (No2), encoded by CPT1C.
- 1.4172e-07 prot_Q92523 + pmet_HMR_2666_REV => (9E)-octadecenoyl-CoA + L-carnitine in the cytosol. (reversible) (No3), encoded by CPT1B.
- 1.4172e-07 prot_Q8TCG5 + pmet_HMR_2666 => (9E)-octadecenoylcarnitine + CoA in the cytosol. (No2), encoded by CPT1C.
- 1.4172e-07 prot_Q92523 + pmet_HMR_2666 => (9E)-octadecenoylcarnitine + CoA in the cytosol. (No3), encoded by CPT1B.
- 1.4172e-07 prot_Q8TCG5 + pmet_HMR_2657_REV => (13Z)-octadecenoyl-CoA + L-carnitine in the cytosol. (reversible) (No2), encoded by CPT1C.
- 1.4172e-07 prot_Q92523 + pmet_HMR_2657_REV => (13Z)-octadecenoyl-CoA + L-carnitine in the cytosol. (reversible) (No3), encoded by CPT1B.
- 1.4172e-07 prot_Q8TCG5 + pmet_HMR_2657 => CoA + octadecenoylcarnitine(5) in the cytosol. (No2), encoded by CPT1C.
- 1.4172e-07 prot_Q92523 + pmet_HMR_2657 => CoA + octadecenoylcarnitine(5) in the cytosol. (No3), encoded by CPT1B.
- 1.4172e-07 prot_Q8TCG5 + pmet_HMR_2651_REV => 9-heptadecenoyl-CoA + L-carnitine in the cytosol. (reversible) (No2), encoded by CPT1C.
- 1.4172e-07 prot_Q92523 + pmet_HMR_2651_REV => 9-heptadecenoyl-CoA + L-carnitine in the cytosol. (reversible) (No3), encoded by CPT1B.
- 1.4172e-07 prot_Q8TCG5 + pmet_HMR_2651 => CoA + heptadecenoylcarnitine(8) in the cytosol. (No2), encoded by CPT1C.
- 1.4172e-07 prot_Q92523 + pmet_HMR_2651 => CoA + heptadecenoylcarnitine(8) in the cytosol. (No3), encoded by CPT1B.
- 1.4172e-07 prot_Q8TCG5 + pmet_HMR_2648_REV => (10Z)-heptadecenoyl-CoA + L-carnitine in the cytosol. (reversible) (No2), encoded by CPT1C.
- 1.4172e-07 prot_Q92523 + pmet_HMR_2648_REV => (10Z)-heptadecenoyl-CoA + L-carnitine in the cytosol. (reversible) (No3), encoded by CPT1B.
- 1.4172e-07 prot_Q8TCG5 + pmet_HMR_2648 => CoA + heptadecenoylcarnitine(7) in the cytosol. (No2), encoded by CPT1C.
- 1.4172e-07 prot_Q92523 + pmet_HMR_2648 => CoA + heptadecenoylcarnitine(7) in the cytosol. (No3), encoded by CPT1B.
- 1.4172e-07 prot_Q8TCG5 + pmet_HMR_2633_REV => 7-hexadecenoyl-CoA + L-carnitine in the cytosol. (reversible) (No2), encoded by CPT1C.
- 1.4172e-07 prot_Q92523 + pmet_HMR_2633_REV => 7-hexadecenoyl-CoA + L-carnitine in the cytosol. (reversible) (No3), encoded by CPT1B.
- 1.4172e-07 prot_Q8TCG5 + pmet_HMR_2633 => CoA + hexadecenoylcarnitine(9) in the cytosol. (No2), encoded by CPT1C.
- 1.4172e-07 prot_Q92523 + pmet_HMR_2633 => CoA + hexadecenoylcarnitine(9) in the cytosol. (No3), encoded by CPT1B.
- 1.4172e-07 prot_Q8TCG5 + pmet_HMR_2620_REV => 5-tetradecenoyl-CoA + L-carnitine in the cytosol. (reversible) (No2), encoded by CPT1C.
- 1.4172e-07 prot_Q92523 + pmet_HMR_2620_REV => 5-tetradecenoyl-CoA + L-carnitine in the cytosol. (reversible) (No3), encoded by CPT1B.
- 1.4172e-07 prot_Q8TCG5 + pmet_HMR_2620 => CoA + tetradecenoylcarnitine(9) in the cytosol. (No2), encoded by CPT1C.
- 1.4172e-07 prot_Q92523 + pmet_HMR_2620 => CoA + tetradecenoylcarnitine(9) in the cytosol. (No3), encoded by CPT1B.
- 1.4172e-07 prot_Q8TCG5 + pmet_HMR_2614_REV => (7Z)-tetradecenoyl-CoA + L-carnitine in the cytosol. (reversible) (No2), encoded by CPT1C.
- 1.4172e-07 prot_Q92523 + pmet_HMR_2614_REV => (7Z)-tetradecenoyl-CoA + L-carnitine in the cytosol. (reversible) (No3), encoded by CPT1B.
- 1.4172e-07 prot_Q8TCG5 + pmet_HMR_2614 => CoA + tetradecenoylcarnitine(7) in the cytosol. (No2), encoded by CPT1C.
- 1.4172e-07 prot_Q92523 + pmet_HMR_2614 => CoA + tetradecenoylcarnitine(7) in the cytosol. (No3), encoded by CPT1B.
- 1.4172e-07 prot_Q8TCG5 + pmet_HMR_2611_REV => (9E)-tetradecenoyl-CoA + L-carnitine in the cytosol. (reversible) (No2), encoded by CPT1C.
- 1.4172e-07 prot_Q92523 + pmet_HMR_2611_REV => (9E)-tetradecenoyl-CoA + L-carnitine in the cytosol. (reversible) (No3), encoded by CPT1B.
- 1.4172e-07 prot_Q8TCG5 + pmet_HMR_2611 => CoA + tetradecenoylcarnitine(5) in the cytosol. (No2), encoded by CPT1C.
- 1.4172e-07 prot_Q92523 + pmet_HMR_2611 => CoA + tetradecenoylcarnitine(5) in the cytosol. (No3), encoded by CPT1B.
- 1.4172e-07 prot_Q8TCG5 + pmet_HMR_0159_REV => butyryl-CoA + L-carnitine in the cytosol. (reversible) (No2), encoded by CPT1C.
- 1.4172e-07 prot_Q92523 + pmet_HMR_0159_REV => butyryl-CoA + L-carnitine in the cytosol. (reversible) (No3), encoded by CPT1B.
- pmet_HMR_0159 + 1.8519e-05 prot_Q8TCG5 => CoA + O-butanoylcarnitine in the cytosol. (No2), encoded by CPT1C.
- pmet_HMR_0159 + 1.8519e-05 prot_Q92523 => CoA + O-butanoylcarnitine in the cytosol. (No3), encoded by CPT1B.